ornithine biosynthesis

Organism: Listeria monocytogenes 10403S
Source: 10403s_RastCyc 1.0.2.1
This pathway was predicted computationally in this organism.

Identifier: GLUTORN-PWY
Pathway class: L-Ornithine Biosynthesis
Part of: arginine biosynthesis I
Linked pathways: L-ornithine -> arginine biosynthesis I
Evidence: computational

Steps:
1. L-glutamate + acetyl-CoA => H+ + N-acetyl-L-glutamate + coenzyme A (EC 2.3.1.1; N-ACETYLTRANSFER-RXN)
   enzyme: Glutamate N-acetyltransferase, encoded by argJ (LMRG_01377)
2. N-acetyl-L-glutamate + ATP => N-acetylglutamyl-phosphate + ADP (EC 2.7.2.8; ACETYLGLUTKIN-RXN)
   enzyme: Acetylglutamate kinase, encoded by argB (LMRG_01378)
3. H+ + N-acetylglutamyl-phosphate + NADPH => N-acetyl-L-glutamate 5-semialdehyde + NADP+ + phosphate (EC 1.2.1.38; N-ACETYLGLUTPREDUCT-RXN)
   enzyme: N-acetyl-gamma-glutamyl-phosphate reductase (EC 1.2.1.38), encoded by argC (LMRG_01376)
4. L-glutamate + N-acetyl-L-glutamate 5-semialdehyde => N-acetyl-L-ornithine + 2-oxoglutarate (EC 2.6.1.11; ACETYLORNTRANSAM-RXN)
   enzyme: Acetylornithine aminotransferase, encoded by argD (LMRG_01379)
5. N-acetyl-L-ornithine + H2O => L-ornithine + acetate (EC 3.5.1.16; ACETYLORNDEACET-RXN)
   enzyme: Acetylornithine deacetylase, encoded by dapE (LMRG_02611)

Genes (5): argJ, argB, argC, argD, dapE
